Autophagy - yeast - Auricularia subglabra
KEGG pathway adl04138
Organism: Auricularia subglabra (Eukaryotes > Fungi > Basidiomycetes > Agaricomycetes)
Genes are placed on KEGG's reference pathway by orthology. The organism may not use every step.
Class: Cellular Processes > Transport and catabolism

Autophagy is a non-selective and bulk intracellular degradation system of eukaryotic cells and is highly conserved from yeast to human. In this process, the double-membrane vesicle, known as autophagosome, is formed and sequesters organelles or portions of cytosol. The autophagosome is subsequently fused with the vacuole for breakdown by resident hydrolases, and the resulting metabolites are delivered for reuse. In yeast, nutrient withdrawal is the primary stimulus that induces autophagy. Autophagy plays a central role in normal development and cell homeostasis of yeast.

[Interactions and regulation (reference wiring, genes placed by orthology)]
- AURDEDRAFT_109795 [KRAS]/AURDEDRAFT_112677 [KRAS] activates AURDEDRAFT_187081 [PKA].
- AURDEDRAFT_187081 [PKA] indirectly inhibits AURDEDRAFT_181421 [ULK2] and AURDEDRAFT_115310 [ATG13] by phosphorylation.
- AURDEDRAFT_115310 [ATG13] activates AURDEDRAFT_53971 [ATG9], AURDEDRAFT_181421 [ULK2] and AURDEDRAFT_187960 [ATG17].
- AURDEDRAFT_181421 [ULK2] activates AURDEDRAFT_53971 [ATG9] and AURDEDRAFT_185172 [ATG2] by phosphorylation.
- AURDEDRAFT_185172 [ATG2] activates AURDEDRAFT_53971 [ATG9] and AURDEDRAFT_110218 [WIPI1_2].
- AURDEDRAFT_53971 [ATG9] binds AURDEDRAFT_111337 [ATG27] and AURDEDRAFT_115945 [ATG11].
- AURDEDRAFT_53971 [ATG9] activates AURDEDRAFT_110218 [WIPI1_2].
- AURDEDRAFT_187960 [ATG17] activates AURDEDRAFT_53971 [ATG9].
- AURDEDRAFT_144860 [RAPTOR] binds AURDEDRAFT_106386 [MTOR]/AURDEDRAFT_113451 [MTOR]/AURDEDRAFT_87167 [MTOR].
- AURDEDRAFT_88274 [MLST8] binds AURDEDRAFT_106386 [MTOR]/AURDEDRAFT_113451 [MTOR]/AURDEDRAFT_87167 [MTOR].
- The complex of AURDEDRAFT_181421 [ULK2] + AURDEDRAFT_110173 [SNF1] + AURDEDRAFT_112428 [SAK1] activates AURDEDRAFT_110173 [SNF1] by phosphorylation.
- AURDEDRAFT_110173 [SNF1] indirectly activates AURDEDRAFT_181421 [ULK2].
- AURDEDRAFT_115362 [ACTR2] group (AURDEDRAFT_115362 [ACTR2], AURDEDRAFT_108051 [ACTR3], AURDEDRAFT_137135 [ARPC5], AURDEDRAFT_115215 [ARPC4], AURDEDRAFT_96434 [ARPC3], AURDEDRAFT_133961 [ARPC1A_B], AURDEDRAFT_112747 [ARPC2]) activates AURDEDRAFT_115945 [ATG11].
- AURDEDRAFT_111406 [SPT]/AURDEDRAFT_111536 [SPT] inhibits the complex of AURDEDRAFT_144860 [RAPTOR] + AURDEDRAFT_106386 [MTOR]/AURDEDRAFT_113451 [MTOR]/AURDEDRAFT_87167 [MTOR] + AURDEDRAFT_88274 [MLST8].
- The complex of AURDEDRAFT_144860 [RAPTOR] + AURDEDRAFT_106386 [MTOR]/AURDEDRAFT_113451 [MTOR]/AURDEDRAFT_87167 [MTOR] + AURDEDRAFT_88274 [MLST8] activates AURDEDRAFT_110485 [SCH9] by phosphorylation.
- The complex of AURDEDRAFT_144860 [RAPTOR] + AURDEDRAFT_106386 [MTOR]/AURDEDRAFT_113451 [MTOR]/AURDEDRAFT_87167 [MTOR] + AURDEDRAFT_88274 [MLST8] inhibits AURDEDRAFT_115310 [ATG13] by phosphorylation.
- AURDEDRAFT_110485 [SCH9] inhibits AURDEDRAFT_113543 [MAPK7] and AURDEDRAFT_110472 [RIM15].
- AURDEDRAFT_113543 [MAPK7] inhibits AURDEDRAFT_187081 [PKA] by phosphorylation.
- The complex of AURDEDRAFT_93336 [EIF2AK4] + AURDEDRAFT_115242 [EIF2S1] + AURDEDRAFT_144860 [RAPTOR] + AURDEDRAFT_106386 [MTOR]/AURDEDRAFT_113451 [MTOR]/AURDEDRAFT_87167 [MTOR] + AURDEDRAFT_88274 [MLST8] inhibits AURDEDRAFT_93336 [EIF2AK4] by phosphorylation.
- AURDEDRAFT_93336 [EIF2AK4] activates AURDEDRAFT_115242 [EIF2S1] by phosphorylation.
- The complex of AURDEDRAFT_81407 [IGBP1] + AURDEDRAFT_144860 [RAPTOR] + AURDEDRAFT_106386 [MTOR]/AURDEDRAFT_113451 [MTOR]/AURDEDRAFT_87167 [MTOR] + AURDEDRAFT_88274 [MLST8] + AURDEDRAFT_143929 [PPP2C] activates AURDEDRAFT_81407 [IGBP1] by phosphorylation.
- AURDEDRAFT_81407 [IGBP1] activates AURDEDRAFT_143929 [PPP2C].
- AURDEDRAFT_143929 [PPP2C] indirectly inhibits AURDEDRAFT_181421 [ULK2] by dephosphorylation.
- AURDEDRAFT_157227 [TIPRL] inhibits AURDEDRAFT_81407 [IGBP1].
- AURDEDRAFT_55244 [BECN] binds AURDEDRAFT_112491 [PIK3C3].
- AURDEDRAFT_112491 [PIK3C3] activates 1-Phosphatidyl-D-myo-inositol by phosphorylation.
- AURDEDRAFT_183721 [IPMK] indirectly inhibits 1-Phosphatidyl-1D-myo-inositol 3-phosphate.
- 1-Phosphatidyl-1D-myo-inositol 3-phosphate activates AURDEDRAFT_110218 [WIPI1_2].
- AURDEDRAFT_181624 [PIK3R4] activates AURDEDRAFT_112491 [PIK3C3].
- AURDEDRAFT_152237 [MTMR6_7_8] activates 1-Phosphatidyl-1D-myo-inositol 3-phosphate by dephosphorylation.
- AURDEDRAFT_110697 [IP6K] indirectly inhibits 1-Phosphatidyl-1D-myo-inositol 3-phosphate.
- AURDEDRAFT_183978 [ATG7]/AURDEDRAFT_62187 [ATG7]/AURDEDRAFT_86756 [ATG7] activates AURDEDRAFT_140557 [ATG12] and AURDEDRAFT_111012 [GABARAP]/AURDEDRAFT_135532 [GABARAP].
- AURDEDRAFT_180265 [ATG10L] activates AURDEDRAFT_140557 [ATG12].
- AURDEDRAFT_138895 [ATG5] binds AURDEDRAFT_140557 [ATG12].
- The complex of AURDEDRAFT_140557 [ATG12] + AURDEDRAFT_138895 [ATG5] indirectly activates AURDEDRAFT_111012 [GABARAP]/AURDEDRAFT_135532 [GABARAP].
- The complex of AURDEDRAFT_140557 [ATG12] + AURDEDRAFT_138895 [ATG5] activates AURDEDRAFT_111354 [ATG3].
- AURDEDRAFT_111354 [ATG3] activates AURDEDRAFT_111012 [GABARAP]/AURDEDRAFT_135532 [GABARAP].
- AURDEDRAFT_78065 [ATG4] activates AURDEDRAFT_111012 [GABARAP]/AURDEDRAFT_135532 [GABARAP].
- AURDEDRAFT_78065 [ATG4] inhibits the complex of Phosphatidylethanolamine + AURDEDRAFT_111012 [GABARAP]/AURDEDRAFT_135532 [GABARAP].

[Genes]
- AURDEDRAFT_109795: ras protein [K07827]
- AURDEDRAFT_112677: ras-like protein [K07827]
- AURDEDRAFT_187081: kinase-like protein [K04345; EC 2.7.11.11]
- AURDEDRAFT_112428: kinase-like protein [K21157; EC 2.7.11.1]
- AURDEDRAFT_110173: Pkinase-domain-containing protein [K12761; EC 2.7.11.1]
- AURDEDRAFT_181421: kinase-like protein [K08269; EC 2.7.11.1]
- AURDEDRAFT_115310: hypothetical protein [K08331]
- AURDEDRAFT_187960: hypothetical protein [K08329]
- AURDEDRAFT_53971: APG9-domain-containing protein [K17907]
- AURDEDRAFT_185172: hypothetical protein [K17906]
- AURDEDRAFT_110218: WD40 repeat-like protein [K17908]
- AURDEDRAFT_111337: hypothetical protein [K21141]
- AURDEDRAFT_115945: hypothetical protein [K08330]
- AURDEDRAFT_115362: actin binding protein [K17260]
- AURDEDRAFT_108051: actin binding protein [K18584]
- AURDEDRAFT_133961: actin-related protein ARPC3 [K05757]
- AURDEDRAFT_112747: arp2/3 complex 34 kDa subunit [K05758]
- AURDEDRAFT_96434: ARP2/3 complex 21 kDa subunit [K05756]
- AURDEDRAFT_115215: arp2/3 complex 20 kDa subunit [K05755]
- AURDEDRAFT_137135: ARP2/3 complex 16 kDa subunit (p16-Arc) [K05754]
- AURDEDRAFT_110485: Pkinase-domain-containing protein [K19800; EC 2.7.11.1]
- AURDEDRAFT_113543: kinase-like protein [K04464; EC 2.7.11.24]
- AURDEDRAFT_111406: serine palmitoyltransferase [K00654; EC 2.3.1.50]
- AURDEDRAFT_111536: serine palmitoyltransferase 2 [K00654; EC 2.3.1.50]
- AURDEDRAFT_144860: hypothetical protein [K07204]
- AURDEDRAFT_106386: atypical/PIKK/FRAP protein kinase [K07203; EC 2.7.11.1]
- AURDEDRAFT_113451: atypical/PIKK/FRAP protein kinase [K07203; EC 2.7.11.1]
- AURDEDRAFT_87167: hypothetical protein [K07203; EC 2.7.11.1]
- AURDEDRAFT_88274: WD40 repeat-like protein [K08266]
- AURDEDRAFT_81407: hypothetical protein [K17606]
- AURDEDRAFT_143929: serine/threonine specific protein phosphatase Sit4 [K04382; EC 3.1.3.16]
- AURDEDRAFT_157227: type 2A phosphatase activator TIP41 [K17607]
- AURDEDRAFT_110472: hypothetical protein [K12767; EC 2.7.11.36]
- AURDEDRAFT_93336: kinase-like protein [K16196; EC 2.7.11.1]
- AURDEDRAFT_115242: eukaryotic translation initiation factor 2 subunit alpha [K03237]
- AURDEDRAFT_109799: Pkinase-domain-containing protein [K06655; EC 2.7.11.22]
- AURDEDRAFT_114421: Pkinase-domain-containing protein [K06655; EC 2.7.11.22]
- AURDEDRAFT_39256: kinase-like protein [K06655; EC 2.7.11.22]
- AURDEDRAFT_111113: hypothetical protein [K21197]
- AURDEDRAFT_172530: hypothetical protein [K21197]
- AURDEDRAFT_111012: light chain 3 [K08341]
- AURDEDRAFT_135532: microtubial binding protein [K08341]
- AURDEDRAFT_55244: autophagy protein 6 [K08334]
- AURDEDRAFT_181624: ARM repeat-containing protein [K08333; EC 2.7.11.1]
- AURDEDRAFT_112491: phosphatidylinositol 3-kinase [K00914; EC 2.7.1.137]
- AURDEDRAFT_183721: SAICAR synthase-like protein [K00915; EC 2.7.1.140, 2.7.1.151]
- AURDEDRAFT_110697: hypothetical protein [K07756; EC 2.7.4.21]
- AURDEDRAFT_152237: phosphatases II [K18083; EC 3.1.3.64, 3.1.3.95]
- AURDEDRAFT_140557: autophagy protein 12 [K08336]
- AURDEDRAFT_183978: hypothetical protein [K08337]
- AURDEDRAFT_62187: hypothetical protein [K08337]
- AURDEDRAFT_86756: E1-like protein-activating [K08337]
- AURDEDRAFT_180265: hypothetical protein [K17888]
- AURDEDRAFT_138895: autophagy protein 5 [K08339]
- AURDEDRAFT_111354: hypothetical protein [K08343]
- AURDEDRAFT_78065: hypothetical protein [K08342; EC 3.4.22.-]
- AURDEDRAFT_115545: V-snare-domain-containing protein [K08493]
- AURDEDRAFT_68944: hypothetical protein [K08493]
- AURDEDRAFT_138799: snare protein YKT6 [K08516]
- AURDEDRAFT_183434: AAA-domain-containing protein [K06027; EC 3.6.4.6]
- AURDEDRAFT_109738: vesicular-fusion protein SEC17 [K15296]
- AURDEDRAFT_109908: ras-domain-containing protein [K07897; EC 3.6.5.2]
- AURDEDRAFT_50434: hypothetical protein [K07897; EC 3.6.5.2]
- AURDEDRAFT_103455: DUF254-domain-containing protein [K20195]
- AURDEDRAFT_110987: hypothetical protein [K20179]
- AURDEDRAFT_187125: vacuolar protein sorting-associated protein 16 [K20180]
- AURDEDRAFT_179299: hypothetical protein [K20181]
- AURDEDRAFT_111118: ATP binding protein [K20182]
- AURDEDRAFT_57070: hypothetical protein [K20177]
- AURDEDRAFT_99287: hypothetical protein [K20177]
- AURDEDRAFT_180960: hypothetical protein [K20178]
- AURDEDRAFT_116691: hypothetical protein [K20183]
- AURDEDRAFT_141072: vacuolar protein sorting-associated protein 41 [K20184]
- AURDEDRAFT_79378: Sec1-like protein [K12479]
- AURDEDRAFT_110432: aspartic peptidase A1 [K01381; EC 3.4.23.25]
- AURDEDRAFT_113605: acid protease [K01381; EC 3.4.23.25]
- AURDEDRAFT_121248: acid protease [K01381; EC 3.4.23.25]
- AURDEDRAFT_112072: peptidase 1 [K01336; EC 3.4.21.48, 3.4.21.-]
- AURDEDRAFT_115386: hypothetical protein [K01336; EC 3.4.21.48, 3.4.21.-]
- AURDEDRAFT_139052: peptidase 1 [K01336; EC 3.4.21.48, 3.4.21.-]
- AURDEDRAFT_146669: peptidase 1 [K01336; EC 3.4.21.48, 3.4.21.-]
- AURDEDRAFT_159284: peptidase 1 [K01336; EC 3.4.21.48, 3.4.21.-]
- AURDEDRAFT_180494: subtilisin-like protein [K01336; EC 3.4.21.48, 3.4.21.-]
- AURDEDRAFT_182320: peptidase 1 [K01336; EC 3.4.21.48, 3.4.21.-]
- AURDEDRAFT_101360: alpha/beta-hydrolase [K17900; EC 3.1.1.3]
- AURDEDRAFT_60466: alpha/beta-hydrolase [K17900; EC 3.1.1.3]
- AURDEDRAFT_72243: hypothetical protein [K06902]
- AURDEDRAFT_113873: hypothetical protein [K14209]
